Organism: Bordetella flabilis. Proteins placed by automatic annotation (unreviewed entries).

Member: cysteine desulfurase (EC 2.8.1.7). Genes: iscS (BAU07_10140, A0A193GD76)
  (sulfur carrier)-H + L-cysteine = (sulfur carrier)-SH + L-alanine [RHEA:43892]

Pathway: iron-sulfur cluster biosynthesis (cofactor biosynthesis) in Bordetella flabilis.
